Pathway: Chloroalkane and chloroalkene degradation - Pseudomonas amygdali
KEGG pathway pamg00625
Organism: Pseudomonas amygdali (Prokaryotes > Bacteria > other Gammaproteobacteria > Pseudomonas)
Derived from the reference map by orthology, which does not show that the pathway is active here.
Class: Metabolism > Xenobiotics biodegradation and metabolism

## Reactions
* Formaldehyde => Formate. Formaldehyde + NAD+ + H2O <=> Formate + NADH + H+ (R00604, EC 1.2.1.46). Catalysed by glutathione-independent formaldehyde dehydrogenase: fdhA (BKM19_027395), BKM19_015040.
* Chloroacetaldehyde => Chloroacetic acid. Chloroacetaldehyde + NAD+ + H2O <=> Chloroacetic acid + NADH + H+ (R05286, EC 1.2.1.3). Catalysed by aldehyde dehydrogenase (NAD+): BKM19_020665, BKM19_019925.
* Chloroacetic acid => Glycolate. Chloroacetic acid + H2O <=> Glycolate + Hydrochloric acid (R05287, EC 3.8.1.2). Catalysed by 2-haloacid dehalogenase: BKM19_011240, BKM19_002170.
* trans-3-Chloro-2-propene-1-ol => trans-3-Chloroallyl aldehyde. trans-3-Chloro-2-propene-1-ol + NAD+ <=> trans-3-Chloroallyl aldehyde + NADH + H+ (R05233, EC 1.1.1.1). Catalysed by S-(hydroxymethyl)glutathione dehydrogenase / alcohol dehydrogenase: BKM19_009800.
* trans-3-Chloroallyl aldehyde => trans-3-Chloroacrylic acid. trans-3-Chloroallyl aldehyde + H2O <=> trans-3-Chloroacrylic acid + 2 H+ (R05237, EC 1.2.1.3). Catalysed by aldehyde dehydrogenase (NAD+): BKM19_020665, BKM19_019925.
* cis-3-Chloro-2-propene-1-ol => cis-3-Chloroallyl aldehyde. cis-3-Chloro-2-propene-1-ol + NAD+ <=> cis-3-Chloroallyl aldehyde + NADH + H+ (R05234, EC 1.1.1.1). Catalysed by S-(hydroxymethyl)glutathione dehydrogenase / alcohol dehydrogenase: BKM19_009800.
* cis-3-Chloroallyl aldehyde => cis-3-Chloroacrylic acid. cis-3-Chloroallyl aldehyde + H2O <=> cis-3-Chloroacrylic acid + 2 H+ (R05238, EC 1.2.1.3). Catalysed by aldehyde dehydrogenase (NAD+): BKM19_020665, BKM19_019925.
